Chorismate biosynthesis in Roseicella frigidaeris

Class: Metabolic intermediate biosynthesis. Proteins placed by automatic annotation (unreviewed entries).

Sub-pathway: chorismate from D-erythrose 4-phosphate and phosphoenolpyruvate
Step 2 of 7: 3-dehydroquinate synthase (EC 4.2.3.4); shikimate kinase (EC 2.7.1.71). Genes: aroB (DOO78_17465, A0A327M676)
  7-phospho-2-dehydro-3-deoxy-D-arabino-heptonate = 3-dehydroquinate + phosphate [RHEA:21968]
  shikimate + ATP = 3-phosphoshikimate + ADP + H(+) [RHEA:13121]
Step 3 of 7: 3-dehydroquinate dehydratase (EC 4.2.1.10). Genes: aroQ (DOO78_12865, A0A327M744)
  3-dehydroquinate = 3-dehydroshikimate + H2O [RHEA:21096]
Step 4 of 7: shikimate dehydrogenase (NADP(+)) (EC 1.1.1.25). Genes: aroE (DOO78_18600, A0A327M2S3)
  shikimate + NADP(+) = 3-dehydroshikimate + NADPH + H(+) [RHEA:17737]
Step 6 of 7: 3-phosphoshikimate 1-carboxyvinyltransferase (EC 2.5.1.19). Genes: aroA (DOO78_17845, A0A327M5K5)
  3-phosphoshikimate + phosphoenolpyruvate = 5-O-(1-carboxyvinyl)-3-phosphoshikimate + phosphate [RHEA:21256]
Step 7 of 7: chorismate synthase (EC 4.2.3.5). Genes: aroC (DOO78_09615, A0A327MGH6)
  5-O-(1-carboxyvinyl)-3-phosphoshikimate = chorismate + phosphate [RHEA:21020]
